CDP-diacylglycerol biosynthesis in Trichococcus patagoniensis

Class: Phospholipid metabolism. Proteins placed by automatic annotation (unreviewed entries).

Sub-pathway: CDP-diacylglycerol from sn-glycerol 3-phosphate
Step 3 of 3: phosphatidate cytidylyltransferase (EC 2.7.7.41). Genes: C8U37_10910 (A0A2T5IK93)
  a 1,2-diacyl-sn-glycero-3-phosphate + CTP + H(+) = a CDP-1,2-diacyl-sn-glycerol + diphosphate [RHEA:16229]
